Cellular respiration > tricarboxylic acid cycle > citrate synthase
Chara braunii, MapMan bin assignment (PLAZA 5.0)

Identifier: 2.3.1
Parent bin: Cellular respiration > tricarboxylic acid cycle

Genes assigned to this bin (1):
- CBR_g11008
